2-deoxy-D-ribose 1-phosphate degradation in Crocodylus porosus

Class: Carbohydrate degradation. Proteins placed by automatic annotation (unreviewed entries).

Sub-pathway: D-glyceraldehyde 3-phosphate and acetaldehyde from 2-deoxy-alpha-D-ribose 1-phosphate
Step 2 of 2: deoxyribose-phosphate aldolase (EC 4.1.2.4). Genes: DERA (A0A7M4F3J3)
  2-deoxy-D-ribose 5-phosphate = D-glyceraldehyde 3-phosphate + acetaldehyde [RHEA:12821]
